Dimethylallyl diphosphate biosynthesis in Allobosea lathyri

Class: Isoprenoid biosynthesis. Proteins placed by automatic annotation (unreviewed entries).

Sub-pathway: dimethylallyl diphosphate from (2E)-4-hydroxy-3-methylbutenyl diphosphate
Step 1 of 1: 4-hydroxy-3-methylbut-2-enyl diphosphate reductase (EC 1.17.7.4). Genes: ispH (SAMN04488115_101562, A0A1H5T818)
  isopentenyl diphosphate + 2 oxidized [2Fe-2S]-[ferredoxin] + H2O = (2E)-4-hydroxy-3-methylbut-2-enyl diphosphate + 2 reduced [2Fe-2S]-[ferredoxin] + 2 H(+) [RHEA:24488]
  dimethylallyl diphosphate + 2 oxidized [2Fe-2S]-[ferredoxin] + H2O = (2E)-4-hydroxy-3-methylbut-2-enyl diphosphate + 2 reduced [2Fe-2S]-[ferredoxin] + 2 H(+) [RHEA:24825]
